# GRMZM2G097182 targets

Organism: Zea mays
Source: PlantRegMap
Method: promoter scan with the factor's binding motif, no further support

Genes with the motif in their promoter (283):
AC190858.3_FG005, AC191622.3_FG005, AC194214.3_FG002, AC195946.3_FG003, AC198940.4_FG008, AC199487.4_FG003, AC204821.3_FG004, AC204931.3_FG002, AC205012.3_FG002, AC205703.4_FG006, AC206166.3_FG002, AC210013.4_FG005, AC210670.4_FG006, AC212000.3_FG001, AC212035.3_FG008, AC214503.3_FG004, AC216891.3_FG004, AC217560.3_FG001, AC233898.1_FG003, AC234524.1_FG005, AKHSDH1, GRMZM2G000047, GRMZM2G002569, GRMZM2G002999, GRMZM2G004412,
GRMZM2G007835, GRMZM2G008060, GRMZM2G008095, GRMZM2G008226, GRMZM2G009735, GRMZM2G010372, GRMZM2G012269, GRMZM2G012807, GRMZM2G013588, GRMZM2G014750, GRMZM2G014955, GRMZM2G015219, GRMZM2G015232, GRMZM2G015409, GRMZM2G015784, GRMZM2G017137, GRMZM2G020898, GRMZM2G021149, GRMZM2G021436, GRMZM2G021480, GRMZM2G021935, GRMZM2G026043, GRMZM2G028104, GRMZM2G028594, GRMZM2G031504,
GRMZM2G031545, GRMZM2G031588, GRMZM2G031905, GRMZM2G032699, GRMZM2G033566, GRMZM2G033694, GRMZM2G039254, GRMZM2G040326, GRMZM2G040630, GRMZM2G042006, GRMZM2G042084, GRMZM2G043277, GRMZM2G045171, GRMZM2G046472, GRMZM2G046590, GRMZM2G047607, GRMZM2G053554, GRMZM2G053676, GRMZM2G054028, GRMZM2G054130, GRMZM2G054267, GRMZM2G054632, GRMZM2G055960, GRMZM2G058138, GRMZM2G062245,
GRMZM2G065731, GRMZM2G065800, GRMZM2G066358, GRMZM2G066539, GRMZM2G071613, GRMZM2G071832, GRMZM2G073540, GRMZM2G073805, GRMZM2G075415, GRMZM2G076868, GRMZM2G077769, GRMZM2G077951, GRMZM2G078204, GRMZM2G079417, GRMZM2G079583, GRMZM2G081573, GRMZM2G081970, GRMZM2G082205, GRMZM2G082560, GRMZM2G083629, GRMZM2G084440, GRMZM2G084881, GRMZM2G085747, GRMZM2G087196, GRMZM2G089425,
GRMZM2G090025, GRMZM2G090747, GRMZM2G093344, GRMZM2G093347, GRMZM2G093535, GRMZM2G095562, GRMZM2G095646, GRMZM2G100700, GRMZM2G100719, GRMZM2G103647, GRMZM2G104255, GRMZM2G104291, GRMZM2G104316, GRMZM2G104739, GRMZM2G107689, GRMZM2G109595, GRMZM2G109651, GRMZM2G109785, GRMZM2G110116, GRMZM2G112798, GRMZM2G112914, GRMZM2G113902, GRMZM2G114681, GRMZM2G116137, GRMZM2G117281,
GRMZM2G118485, GRMZM2G118809, GRMZM2G119890, GRMZM2G126507, GRMZM2G126772, GRMZM2G127774, GRMZM2G129090, GRMZM2G130046, GRMZM2G130634, GRMZM2G130864, GRMZM2G131254, GRMZM2G132667, GRMZM2G133895, GRMZM2G134234, GRMZM2G134716, GRMZM2G136872, GRMZM2G137965, GRMZM2G141222, GRMZM2G143718, GRMZM2G144398, GRMZM2G150215, GRMZM2G151549, GRMZM2G152925, GRMZM2G158586, GRMZM2G158807,
GRMZM2G161731, GRMZM2G162333, GRMZM2G163110, GRMZM2G163550, GRMZM2G164358, GRMZM2G165341, GRMZM2G165413, GRMZM2G167668, GRMZM2G167872, GRMZM2G168976, GRMZM2G170689, GRMZM2G175101, GRMZM2G175273, GRMZM2G176403, GRMZM2G179366, GRMZM2G300709, GRMZM2G300828, GRMZM2G302936, GRMZM2G304049, GRMZM2G310172, GRMZM2G320549, GRMZM2G322047, GRMZM2G323309, GRMZM2G323936, GRMZM2G325023,
GRMZM2G327662, GRMZM2G332458, GRMZM2G335709, GRMZM2G340762, GRMZM2G341770, GRMZM2G347315, GRMZM2G356355, GRMZM2G363460, GRMZM2G363545, GRMZM2G364129, GRMZM2G372390, GRMZM2G373459, GRMZM2G375085, GRMZM2G378301, GRMZM2G379499, GRMZM2G380469, GRMZM2G383807, GRMZM2G384913, GRMZM2G386389, GRMZM2G389009, GRMZM2G389015, GRMZM2G389299, GRMZM2G394203, GRMZM2G395778, GRMZM2G406024,
GRMZM2G407769, GRMZM2G407869, GRMZM2G409839, GRMZM2G411639, GRMZM2G415791, GRMZM2G417208, GRMZM2G424205, GRMZM2G430461, GRMZM2G431708, GRMZM2G433253, GRMZM2G435393, GRMZM2G435497, GRMZM2G439049, GRMZM2G439589, GRMZM2G440820, GRMZM2G440855, GRMZM2G443302, GRMZM2G444540, GRMZM2G445999, GRMZM2G447566, GRMZM2G448241, GRMZM2G449796, GRMZM2G451028, GRMZM2G453438, GRMZM2G454482,
GRMZM2G456186, GRMZM2G457544, GRMZM2G470302, GRMZM2G470307, GRMZM2G477205, GRMZM2G479068, GRMZM2G480364, GRMZM2G480705, GRMZM2G494600, GRMZM2G513713, GRMZM2G522533, GRMZM2G530608, GRMZM2G541230, GRMZM2G546369, GRMZM2G550156, GRMZM2G565441, GRMZM2G575323, GRMZM2G700008, GRMZM2G700149, GRMZM2G700375, GRMZM2G700450, GRMZM2G700808, GRMZM2G701112, GRMZM2G701839, GRMZM2G702844,
GRMZM2G704042, GRMZM5G802971, GRMZM5G804618, GRMZM5G807346, GRMZM5G809335, GRMZM5G811408, GRMZM5G811674, GRMZM5G812253, GRMZM5G812891, GRMZM5G813047, GRMZM5G814596, GRMZM5G815369, GRMZM5G819919, GRMZM5G823832, GRMZM5G828783, GRMZM5G832300, GRMZM5G837318, GRMZM5G838226, GRMZM5G840560, GRMZM5G847159, GRMZM5G849499, GRMZM5G858653, GRMZM5G871131, GRMZM5G876616, GRMZM5G877547,
GRMZM5G883025, GRMZM5G889643, GRMZM5G892495, GRMZM5G893381, GRMZM5G896138, GRMZM6G840014, GRMZM6G902674, z1C1_12

Family: ERF
